Bacterial secretion system - Corynebacterium ihumii
KEGG pathway cihu03070
Organism: Corynebacterium ihumii (Prokaryotes > Bacteria > Actinomycetota > Corynebacterium)
Derived from the reference map by orthology, which does not show that the pathway is active here.
Class: Environmental Information Processing > Membrane transport

Gram-negative bacteria secrete a wide range of proteins whose functions include biogenesis of organelles, such as pilli and flagella, nutrient acquisition, virulence, and efflux of drugs and other toxins. Six distinct secretion systems have been shown to mediate protein export through the inner and outer membranes of Gram-negative bacteria. These pathways are highly conserved throughout the Gram-negative bacterial species. In Gram-positive bacteria, secreted proteins are commonly translocated across the single membrane by the Sec pathway or the two-arginine (Tat) pathway.

## Genes
- CIHUM_06330: preprotein translocase subunit SecD [K03072]
- CIHUM_06325: preprotein translocase subunit SecF [K03074]
- CIHUM_01725: preprotein translocase subunit SecE [K03073]
- CIHUM_06015: preprotein translocase subunit SecG [K03075]
- CIHUM_02000: preprotein translocase subunit SecY [K03076]
- yidC (CIHUM_10970): Membrane protein insertase YidC [K03217]
- CIHUM_02770: preprotein translocase subunit SecA [K03070; EC 7.4.2.8]
- CIHUM_05520: preprotein translocase subunit SecA [K03070; EC 7.4.2.8]
- ftsY (CIHUM_07110): Signal recognition particle receptor FtsY [K03110]
- ffh (CIHUM_07105): Signal recognition particle protein [K03106; EC 3.6.5.4]
- tatAd (CIHUM_05665): Sec-independent protein translocase protein TatAd [K03116]
- tatB (CIHUM_04445): Sec-independent protein translocase protein TatB [K03117]
- tatC (CIHUM_05660): Sec-independent protein translocase protein TatC [K03118]
